L-homocysteine biosynthesis in Atractosteus spatula

Class: Amino-acid biosynthesis. Proteins placed by automatic annotation (unreviewed entries).

Sub-pathway: L-homocysteine from S-adenosyl-L-homocysteine
Step 1 of 1: adenosylhomocysteinase (EC 3.13.2.1). Genes: Ahcyb (GTO95_0016368, A0A8J7TEZ0)
  S-adenosyl-L-homocysteine + H2O = L-homocysteine + adenosine [RHEA:21708]
